MapMan bin: Cytoskeleton organisation > actin and tubulin folding > CCT chaperonin folding complex > subunit zeta (CCT6)
Species: Durio zibethinus
Database: MapMan bin assignment (PLAZA 5.0)
Identifier: 20.3.1.6
Parent bin: Cytoskeleton organisation > actin and tubulin folding > CCT chaperonin folding complex

Genes assigned to this bin (2):
- Duzib133G0655
- Duzib268G1391
